Mycolic acid biosynthesis - Streptococcus canis
KEGG pathway scai00074
Organism: Streptococcus canis (Prokaryotes > Bacteria > Bacilli > Streptococcus)
The steps and any description are KEGG's general ones. This genome's genes are matched to them by orthology.
Class: Metabolism > Lipid metabolism

Mycolic acids are alpha-alkyl, beta-hydroxy long-chain fatty acids, which are essential components of the cell walls of mycobacteria and related bacteria such as Nocardia and Rhodococcus. The structures of mycolic acids are composed of a meromycolic chain and an alpha-branch. Functional groups and carbon chain lengths vary depending on the genus, species and strain levels of bacteria. Corynebacteria also synthesize mycolic acids, called corynomycolic acids, which are shorter and less modified than mycobacterial mycolic acids. In mycobacteria, the biosynthetic pathway starts with de novo synthesis and elongation of fatty acids by FAS I and FAS II, respectively. FAS II products undergo further elongation, desaturation and modification to produce meromycolic acids, while carboxylation of very-long-chain acyl-CoA further elongated by FAS I yields carboxyacyl-CoA (alpha-branch). Mycolic beta-ketoester formed by condensation of the activated meromycolic chain and the carboxylated acyl chain, upon reduction, leads to the mature mycolate, TMM (trehalose monomycolate). Mycolyltransferase (Ag85) then catalyzes the transfer of a mycolate from TMM to the cell wall arabinogalactan and to other TMMs to form mAGP and TDM (trehalose dimycolate), respectively.

Reactions
* Malonyl-CoA + Acyl-carrier protein => Malonyl-[acyl-carrier protein]. Malonyl-CoA + Acyl-carrier protein <=> CoA + Malonyl-[acyl-carrier protein] (R01626, EC 2.3.1.39). Catalysed by [acyl-carrier-protein] S-malonyltransferase: fabD (NCTC12191_01017).
* Apo-[acyl-carrier protein] => Acyl-carrier protein. CoA + Apo-[acyl-carrier protein] <=> Adenosine 3',5'-bisphosphate + Acyl-carrier protein (R01625, EC 2.7.8.7). Catalysed by holo-[acyl-carrier protein] synthase: acpS (NCTC12191_00975).

Other genes on the map
* acpP.1 (NCTC12191_00541): acyl carrier protein [K02078]
* acpP (NCTC12191_01015): Acyl carrier protein [K02078]
